Organism: Calamus simplicifolius
Source: MapMan bin assignment (PLAZA 5.0)

Genes assigned to this bin (1):
- CALSI_Maker00004310

MapMan bin: Cell cycle organisation > mitosis and meiosis > meiotic recombination > meiotic initiation > chromosome axis protein (ASY4)
Identifier: 13.3.5.1.6
Parent bin: Cell cycle organisation > mitosis and meiosis > meiotic recombination > meiotic initiation
